# Fluorobenzoate degradation - Streptomyces explomaris
KEGG pathway sexp00364
Organism: Streptomyces explomaris (Prokaryotes > Bacteria > Actinomycetota > Streptomyces)
Derived from the reference map by orthology, which does not show that the pathway is active here.
Only part of this genome's gene assignments is listed here.
Class: Metabolism > Xenobiotics biodegradation and metabolism

Reactions
* Bromoxynil => 3,5-Dibromo-4-hydroxybenzamide. Bromoxynil + H2O <=> 3,5-Dibromo-4-hydroxybenzamide (R07780, EC 4.2.1.84). Catalysed by nitrile hydratase subunit alpha: SLV14_005882.
